One subsystem of Gut microbiome atlas model msp_0583, a genome-scale metabolic model of unclassified Fournierella (metagenomic species pangenome msp_0583): 5 reactions.
The model file names no subsystems; reactions are grouped by the subsystem or pathway that their identifiers have in BiGG, VMH, KEGG or MetaCyc, so a group may be only a fragment of its pathway.

1. Chloroacetaldehyde:NAD+ oxidoreductase, EC 1.2.1.3
   H2O + NAD + 2-Chloroethanal => NADH + 2 H+ + Chloroacetic acid  (cytosol)

2. trans-3-Chloro-2-propene-1-ol:NAD+ oxidoreductase, EC 1.1.1.1
   NAD + trans-3-Chloro-2-propene-1-ol <=> NADH + H+ + 3-Chloroallyl aldehyde  (cytosol)

3. rxn03552, EC 1.2.1.3
   H2O + 3-Chloroallyl aldehyde => 3 H+ + trans-3-Chloroacrylic acid  (cytosol)

4. cis-3-Chloro-2-propene-1-ol:NAD+ oxidoreductase, EC 1.1.1.1
   NAD + cis-3-Chloro-2-propene-1-ol <=> NADH + H+ + cis-3-Chloroallyl aldehyde  (cytosol)

5. rxn06890, EC 1.2.1.3
   H2O + cis-3-Chloroallyl aldehyde => 3 H+ + cis-3-Chloroacrylic acid  (cytosol)

Subsystem: Chloroalkane and chloroalkene degradation